7-cyano-7-deazaguanine biosynthesis in Janthinobacterium tructae

Class: Purine metabolism. Proteins placed by automatic annotation (unreviewed entries).

Member: 6-carboxytetrahydropterin synthase (EC 4.1.2.50). Genes: queD (FJQ89_05690, A0A4Y6RAH0)
  7,8-dihydroneopterin 3'-triphosphate + H2O = 6-carboxy-5,6,7,8-tetrahydropterin + triphosphate + acetaldehyde + 2 H(+) [RHEA:27966]
Member: 7-carboxy-7-deazaguanine synthase (EC 4.3.99.3). Genes: queE (FJQ89_05695, A0A4Y6RAI8)
  6-carboxy-5,6,7,8-tetrahydropterin + H(+) = 7-carboxy-7-carbaguanine + NH4(+) [RHEA:27974]
Member: 7-cyano-7-deazaguanine synthase (EC 6.3.4.20). Genes: queC (FJQ89_21070, A0A4Y6RJN3)
  7-carboxy-7-carbaguanine + NH4(+) + 2 ATP = 7-cyano-7-carbaguanine + 2 AMP + 2 diphosphate + 2 H(+) [RHEA:27982]
